Fatty acid biosynthesis in Breznakia blatticola

Class: Lipid metabolism. Proteins placed by automatic annotation (unreviewed entries).

Member: beta-ketoacyl-[acyl-carrier-protein] synthase III (EC 2.3.1.180). Genes: fabH (EDD63_1336, A0A4R7ZB51)
  malonyl-[ACP] + acetyl-CoA + H(+) = 3-oxobutanoyl-[ACP] + CO2 + CoA [RHEA:12080]
Member: 3-oxoacyl-[acyl-carrier-protein] reductase (EC 1.1.1.100). Genes: EDD63_13310 (A0A4R7ZB50)
  a (3R)-hydroxyacyl-[ACP] + NADP(+) = a 3-oxoacyl-[ACP] + NADPH + H(+) [RHEA:17397]
Member: beta-ketoacyl-[acyl-carrier-protein] synthase I (EC 2.3.1.41); beta-ketoacyl-[acyl-carrier-protein] synthase II (EC 2.3.1.179). Genes: EDD63_13311 (A0A4R7ZEV8)
  a fatty acyl-[ACP] + malonyl-[ACP] + H(+) = a 3-oxoacyl-[ACP] + holo-[ACP] + CO2 [RHEA:22836]
  (9Z)-hexadecenoyl-[ACP] + malonyl-[ACP] + H(+) = 3-oxo-(11Z)-octadecenoyl-[ACP] + holo-[ACP] + CO2 [RHEA:55040]
Other members. Genes: EDD63_1332 (A0A4R7ZB75), acpP (EDD63_1331, A0A4R7ZEV2)
